2-deoxy-D-ribose 1-phosphate degradation in Actinobaculum suis

Class: Carbohydrate degradation. Proteins placed by automatic annotation (unreviewed entries).

Sub-pathway: D-glyceraldehyde 3-phosphate and acetaldehyde from 2-deoxy-alpha-D-ribose 1-phosphate
Step 2 of 2: deoxyribose-phosphate aldolase (EC 4.1.2.4). Genes: deoC (SAMN05421878_101159, A0A1G6ZL50)
  2-deoxy-D-ribose 5-phosphate = D-glyceraldehyde 3-phosphate + acetaldehyde [RHEA:12821]
